GMP biosynthesis in Legionella tucsonensis

Class: Purine metabolism. Proteins placed by automatic annotation (unreviewed entries).

Sub-pathway: GMP from XMP (L-Gln route)
Step 1 of 1: GMP synthase (glutamine-hydrolyzing) (EC 6.3.5.2). Genes: guaA (Ltuc_1310, A0A0W0ZWI3)
  XMP + L-glutamine + ATP + H2O = GMP + L-glutamate + AMP + diphosphate + 2 H(+) [RHEA:11680]
